heme b biosynthesis I (aerobic) in Pleurocladia lacustris
Subsystem of phaeogem Pleurocladia lacustris, a genome-scale metabolic model of Pleurocladia lacustris. It holds 4 reactions and 9 genes.

reaction | equation | compartment | EC | gene rule | PMID
PROTOHEMEFERROCHELAT-RXN: Protoporphyrin ferro-lyase | protoheme + 2 H+ <=> Fe2+ + protoporphyrin IX | cytosol | - | P_lacustris_contig165_4155_1 | -
UROGENDECARBOX-RXN: Uroporphyrinogen-III carboxy-lyase | uroporphyrinogen-III + 4 H+ => coproporphyrinogen III + 4 CO2 | cytosol | - | (P_lacustris_contig117_1301_1) or (P_lacustris_contig117_1303_1) or (P_lacustris_contig1_33_1) or (P_lacustris_contig234_7007_1) | -
RXN0-1461: Coproporphyrinogen:oxygen oxidoreductase(decarboxylating) | coproporphyrinogen III + dioxygen + 2 H+ => protoporphyrinogen IX + 2 CO2 + 2 H2O | cytosol | - | (P_lacustris_contig208_6042_1) or (P_lacustris_contig2259_6720_1) or (P_lacustris_contig1969_5565_1) | -
PROTOPORGENOXI-RXN: Protoporphyrinogen-IX:oxygen oxidoreductase | protoporphyrinogen IX + 3 dioxygen => protoporphyrin IX + 3 hydrogen peroxide | cytosol | - | P_lacustris_contig847_14987_1 | -

Genes: P_lacustris_contig165_4155_1, P_lacustris_contig847_14987_1, P_lacustris_contig208_6042_1, P_lacustris_contig2259_6720_1, P_lacustris_contig1969_5565_1, P_lacustris_contig117_1301_1, P_lacustris_contig117_1303_1, P_lacustris_contig1_33_1, P_lacustris_contig234_7007_1